Glycolysis / Gluconeogenesis in Candidatus Nitrosopumilus koreensis AR1
Subsystem of Path2Models BMID000000142260, a genome-scale metabolic model of Candidatus Nitrosopumilus koreensis AR1. It holds 23 reactions and 20 genes.
The model assigns no subsystems; reactions are grouped by the KEGG pathway of their KEGG reaction, so a group may be only a fragment of its pathway. Arrows are two-way because the pipeline did not curate directions.

- D-fructofuranose 1,6-bisphosphate(4-) <=> D-glyceraldehyde 3-phosphate + glycerone phosphate in the intracellular. D-fructose-1,6-bisphosphate D-glyceraldehyde-3-phosphate-lyase (glycerone-phosphate-forming) (EC 4.1.2.13), encoded by NKOR_RS02850 or fbp.
- glycerone phosphate <=> D-glyceraldehyde 3-phosphate in the intracellular. D-glyceraldehyde-3-phosphate aldose-ketose-isomerase (EC 5.3.1.1), encoded by tpiA.
- H(+) + NADH(2-) + 3-phosphonato-D-glyceroyl phosphate(4-) <=> D-glyceraldehyde 3-phosphate + NAD(+) + phosphate in the intracellular. D-glyceraldehyde-3-phosphate:NAD+ oxidoreductase (phosphorylating) (EC 1.2.1.12, 1.2.1.13, 1.2.1.59), encoded by NKOR_RS04545.
- H(+) + 3-phosphonato-D-glyceroyl phosphate(4-) + NADPH <=> NADP(+) + D-glyceraldehyde 3-phosphate + phosphate in the intracellular. D-glyceraldehyde-3-phosphate:NADP+ oxidoreductase (phosphorylating) (EC 1.2.1.13, 1.2.1.59), encoded by NKOR_RS04545.
- H(+) + NADPH + acetaldehyde <=> ethanol + NADP(+) in the intracellular. Ethanol:NADP+ oxidoreductase (EC 1.1.1.1, 1.1.1.184, 1.1.1.191, 1.1.1.2, 1.1.1.21, 1.1.1.215, 1.1.1.263, 1.1.1.265, 1.1.1.283, 1.1.1.71, 1.1.1.72, 1.1.1.79, 1.1.1.91), encoded by NKOR_RS02680 or NKOR_RS06775.
- H(+) + NADH(2-) + acetaldehyde <=> ethanol + NAD(+) in the intracellular. ethanol:NAD+ oxidoreductase (EC 1.1.1.1, 1.1.1.6, 1.1.1.71, 1.1.1.78), encoded by NKOR_RS02680 or NKOR_RS06775.
- 2 H(+) + 2 ferrocytochrome c + acetaldehyde <=> 2 ferricytochrome c + ethanol in the intracellular. ethanol:cytochrome c oxidoreductase (EC 1.1.2.8), encoded by NKOR_RS02680 or NKOR_RS06775.
- 2 H(+) + 2 a reduced cytochrome cL + acetaldehyde <=> ethanol + 2 Cytochrome cL in the intracellular. ethanol:cytochrome c oxidoreductase (EC 1.1.2.7), encoded by NKOR_RS02680 or NKOR_RS06775.
- H(+) + NADH(2-) + Enzyme N6-(lipoyl)lysine <=> dihydrolipoylprotein + NAD(+) in the intracellular. enzyme N6-(dihydrolipoyl)lysine:NAD+ oxidoreductase (EC 1.8.1.4), encoded by NKOR_RS02060 or NKOR_RS02065.
- H2O + D-fructofuranose 1,6-bisphosphate(4-) <=> beta-D-fructofuranose 6-phosphate(2-) + phosphate in the intracellular. D-Fructose-1,6-bisphosphate 1-phosphohydrolase (EC 3.1.3.11), encoded by fbp.
- H(+) + D-fructofuranose 1,6-bisphosphate(4-) + ADP <=> ATP + beta-D-fructofuranose 6-phosphate(2-) in the intracellular. ATP:D-fructose-6-phosphate 1-phosphotransferase (EC 2.7.1.11), encoded by fbp.
- H(+) + AMP + D-fructofuranose 1,6-bisphosphate(4-) <=> ADP + beta-D-fructofuranose 6-phosphate(2-) in the intracellular. ADP:D-fructose-6-phosphate 1-phosphotransferase (EC 2.7.1.146), encoded by fbp.
- alpha-D-glucose 6-phosphate(2-) <=> alpha-D-glucose 1-phosphate(2-) in the intracellular. alpha-D-Glucose 1-phosphate 1,6-phosphomutase (EC 5.4.2.10, 5.4.2.2, 5.4.2.5, 5.4.2.6, 5.4.2.8), encoded by glmM.
- 3-phosphonato-D-glyceroyl phosphate(4-) + ADP <=> 3-phospho-D-glycerate + ATP in the intracellular. ATP:3-phospho-D-glycerate 1-phosphotransferase (EC 2.7.2.3), encoded by NKOR_RS02560.
- 3-phospho-D-glycerate <=> 2-phospho-D-glycerate in the intracellular. 2-Phospho-D-glycerate 2,3-phosphomutase (EC 5.4.2.1, 5.4.2.4), encoded by NKOR_RS00700 or NKOR_RS02760.
- H2O + phosphoenolpyruvate <=> 2-phospho-D-glycerate in the intracellular. 2-phospho-D-glycerate hydro-lyase (phosphoenolpyruvate-forming) (EC 4.2.1.11), encoded by eno.
- H(+) + H(+) + pyruvate + Thiamine diphosphate <=> CO(2) + 2-Hydroxyethyl-ThPP in the intracellular. pyruvate:thiamin diphosphate acetaldehydetransferase (decarboxylating) (EC 1.2.4.1, 2.2.1.6, 4.1.1.1), encoded by NKOR_RS05840 or ilvN or ilvB.
- CO(2) + ADP + phosphoenolpyruvate <=> ATP + oxaloacetate in the intracellular. ATP:oxaloacetate carboxy-lyase (transphosphorylating;phosphoenolpyruvate-forming) (EC 4.1.1.49), encoded by pckA.
- H(+) + oxaloacetate + GTP <=> CO(2) + GDP(2-) + phosphoenolpyruvate in the intracellular. GTP:oxaloacetate carboxy-lyase (adding GTP;phosphoenolpyruvate-forming) (EC 4.1.1.32), encoded by pckA.
- H(+) + CO(2) + phosphoenolpyruvate + IDP <=> ITP(3-) + oxaloacetate in the intracellular. ITP:oxaloacetate carboxy-lyase (adding ITP; phosphoenolpyruvate-forming) (EC 4.1.1.32, 4.1.1.49), encoded by pckA.
- pyruvate + ATP <=> H(+) + ADP + phosphoenolpyruvate in the intracellular. ATP:pyruvate 2-O-phosphotransferase (EC 2.7.1.40), encoded by ndk.
- diphosphate(3-) + AMP + acetyl-CoA(4-) <=> CoA + acetate + ATP in the intracellular. Acetate:CoA ligase (AMP-forming) (EC 6.2.1.1), encoded by acs or NKOR_RS04835.
- CoA + acetate + ATP <=> acetyl-CoA(4-) + ADP + phosphate in the intracellular. Acetate:CoA ligase (ADP-forming) (EC 6.2.1.13), encoded by acs or NKOR_RS04835.